Menaquinone biosynthesis in Sphingorhabdus contaminans

Class: Quinol/quinone metabolism. Proteins placed by automatic annotation (unreviewed entries).

Sub-pathway: menaquinol from 1,4-dihydroxy-2-naphthoate
Step 2 of 2: demethylmenaquinone methyltransferase (EC 2.1.1.163); 2-methoxy-6-polyprenyl-1,4-benzoquinol methylase (EC 2.1.1.201). Genes: ubiE (FOM92_07390, A0A553WKJ3)
  a 2-demethylmenaquinol + S-adenosyl-L-methionine = a menaquinol + S-adenosyl-L-homocysteine + H(+) [RHEA:42640]
  a 2-methoxy-6-(all-trans-polyprenyl)benzene-1,4-diol + S-adenosyl-L-methionine = a 5-methoxy-2-methyl-3-(all-trans-polyprenyl)benzene-1,4-diol + S-adenosyl-L-homocysteine + H(+) [RHEA:28286]
